Lelliottia_amnigena_S32_bc32_testmultiplegenomes (TheMEMOLab/SalmonMicrobialGenomeAtlas_SMGA): Sulfur metabolism
Organism: Lelliottia amnigena
4 reactions and 10 genes.
The model file names no subsystems; reactions are grouped by the subsystem or pathway that their identifiers have in BiGG, VMH, KEGG or MetaCyc, so a group may be only a fragment of its pathway.

1. thiosulfate cyanide sulfurtranserase, EC 2.8.1.1
   Thiosulfate + Hydrogen cyanide ⇌ H+ + Sulfite + Thiocyanate  (cytosol)
   Genes: (Lelliottia_amnigena_S32_bc32__testmultiplegenomes.RAST.CDS.534 or Lelliottia_amnigena_S32_bc32__testmultiplegenomes.RAST.CDS.535) or Lelliottia_amnigena_S32_bc32__testmultiplegenomes.RAST.CDS.3092

2. hydrogen sulfide NADP plus oxidoreductase, EC 1.8.1.2, 1.8.2.2
   3 H+ + 3 NADPH + Sulfite → 3 H2O + 3 NADP+ + Hydrogen sulfide  (cytosol)
   Genes: Lelliottia_amnigena_S32_bc32__testmultiplegenomes.RAST.CDS.3923 and (Lelliottia_amnigena_S32_bc32__testmultiplegenomes.RAST.CDS.3924 or Lelliottia_amnigena_S32_bc32__testmultiplegenomes.RAST.CDS.3926 or Lelliottia_amnigena_S32_bc32__testmultiplegenomes.RAST.CDS.3925)

3. adenosine 3 5 bisphosphate sulfite oxidized thioredoxin oxidoreductase 3 phosphoadenosine 5 phosphosulfate forming, EC 1.8.4.8
   3'-Phosphoadenylyl sulfate + Reduced thioredoxin → H+ + Adenosine 3',5'-bisphosphate + Sulfite + Oxidized thioredoxin  (cytosol)
   Genes: Lelliottia_amnigena_S32_bc32__testmultiplegenomes.RAST.CDS.3927 or Lelliottia_amnigena_S32_bc32__testmultiplegenomes.RAST.CDS.2831

4. FMNH2 dependent monooxygenase methanesulfonate, EC 1.14.14.34
   O2 + Reduced FMN + Methanesulfonate → H2O + H+ + FMN + Sulfite + Formaldehyde  (cytosol)
   Genes: Lelliottia_amnigena_S32_bc32__testmultiplegenomes.RAST.CDS.853